# Glyoxylate and dicarboxylate metabolism - Carex rostrata (bottle sedge)
KEGG pathway crot00630
Organism: Carex rostrata (bottle sedge) (Eukaryotes > Plants > Monocots > Sedge family)
Projected from a reference pathway through KEGG orthologs, so not all of it need apply to this organism.
Only part of this genome's gene assignments is listed here.
Class: Metabolism > Carbohydrate metabolism

Photorespiration (module M00532, partly present):
1. D-Ribulose 1,5-bisphosphate => 2-Phosphoglycolate + 3-Phospho-D-glycerate. Reaction R03140.
2. 2-Phosphoglycolate => Glycolate. 2-Phosphoglycolate + H2O <=> Glycolate + Orthophosphate (R01334, EC 3.1.3.18). Catalysed by phosphoglycolate phosphatase: 144566473.
3. Glycolate + Oxygen <=> Glyoxylate + Hydrogen peroxide. Reaction R00475.
4. Hydrogen peroxide => Oxygen. Reaction R00009.
5. From the product of step 3: Glyoxylate + L-Glutamate => 2-Oxoglutarate + Glycine. Glycine + 2-Oxoglutarate <=> Glyoxylate + L-Glutamate (R00372, EC 2.6.1.44). Catalysed by alanine-glyoxylate transaminase / serine-glyoxylate transaminase / serine-pyruvate transaminase: AGT (144549630).
- Alternative to step 5: Glyoxylate => Glycine. L-Alanine + Glyoxylate <=> Pyruvate + Glycine (R00369, EC 2.6.1.44). Catalysed by alanine-glyoxylate transaminase / serine-glyoxylate transaminase / serine-pyruvate transaminase: AGT.
6. Glycine => L-Serine. Reaction R00945.
7. L-Serine + Glyoxylate <=> Hydroxypyruvate + Glycine (R00588, EC 2.6.1.45). Catalysed by alanine-glyoxylate transaminase / serine-glyoxylate transaminase / serine-pyruvate transaminase: AGT.
8. Hydroxypyruvate => D-Glycerate. D-Glycerate + NAD+ <=> Hydroxypyruvate + NADH + H+ (R01388, EC 1.1.1.29). Catalysed by glycerate dehydrogenase: HPR (144561659).
9. D-Glycerate => 3-Phospho-D-glycerate. ATP + D-Glycerate <=> ADP + 3-Phospho-D-glycerate (R01514, EC 2.7.1.31). Catalysed by D-glycerate 3-kinase: 144562799.
10. From the product of step 7: Glycine => Ammonia. Glycine + Tetrahydrofolate + NAD+ <=> 5,10-Methylenetetrahydrofolate + Ammonia + CO2 + NADH + H+ (R01221, EC 1.4.1.27). Catalysed by dihydrolipoyl dehydrogenase: 144556987; glycine cleavage system T protein (aminomethyltransferase): 144569507; glycine cleavage system H protein: 144561785.

Further reactions:
- Citrate <=> cis-Aconitate. Citrate <=> cis-Aconitate + H2O (R01325, EC 4.2.1.3). Catalysed by aconitate hydratase: 144551515, ACO2 (144561682).
- cis-Aconitate <=> Isocitrate. Isocitrate <=> cis-Aconitate + H2O (R01900, EC 4.2.1.3). Catalysed by aconitate hydratase: 144551515, ACO2.
- Isocitrate => Glyoxylate. Isocitrate <=> Succinate + Glyoxylate (R00479, EC 4.1.3.1). Catalysed by isocitrate/methylisocitrate lyase: ICL (144552960).
- Glycolate <=> Glyoxylate. Glycolate + NAD+ <=> Glyoxylate + NADH + H+ (R00717, EC 1.1.1.29). Catalysed by glycerate dehydrogenase: HPR.
- L-Glutamine + 2-Oxoglutarate => L-Glutamate. 2 L-Glutamate + 2 Oxidized ferredoxin <=> L-Glutamine + 2-Oxoglutarate + 2 Reduced ferredoxin + 2 H+ (R00021, EC 1.4.7.1). Catalysed by glutamate synthase (ferredoxin): 144565051.
- Acetate => Acetyl-CoA. ATP + Acetate + CoA <=> AMP + Diphosphate + Acetyl-CoA (R00235, EC 6.2.1.1). Catalysed by acetyl-CoA synthetase: ACS (144550983); acetate/butyrate---CoA ligase: 144555196.
- N-Formylderivatives => Formate. Formamide + H2O <=> Formate + Ammonia (R00524, EC 3.5.1.49). Catalysed by formamidase: 144569293.
- N-Formylderivatives => Formate. 10-Formyltetrahydrofolate + H2O <=> Formate + Tetrahydrofolate (R00944, EC 3.5.1.10). Catalysed by formyltetrahydrofolate deformylase: 144551623.
